Novobiocin biosynthesis - Legionella cardiaca
KEGG pathway lcad00401
Organism: Legionella cardiaca (Prokaryotes > Bacteria > other Gammaproteobacteria > Legionella)
Genes are placed on KEGG's reference pathway by orthology. The organism may not use every step.
Only part of this genome's gene assignments is listed here.
Class: Metabolism > Biosynthesis of other secondary metabolites

[Reactions]
L-Tyrosine <=> 3-(4-Hydroxyphenyl)pyruvate. L-Tyrosine + 2-Oxoglutarate <=> 3-(4-Hydroxyphenyl)pyruvate + L-Glutamate (R00734, EC 2.6.1.1, 2.6.1.9). Catalysed by aspartate aminotransferase: PXX05_13410; histidinol-phosphate aminotransferase: hisC (PXX05_07060), hisC (PXX05_08875).
